Organism: Zea mays
Source: MapMan bin assignment (PLAZA 5.0)

Genes assigned to this bin (5):
- LOC100283392 (uncharacterized LOC100283392)
- LOC100282052 (uncharacterized LOC100282052)
- LOC100273860 (peroxiredoxin-5)
- Zm00001eb059110
- Zm00001eb303330

MapMan bin: Redox homeostasis > thiol-based redox regulation > peroxiredoxin activities > type-2 peroxiredoxin (PrxII)
Identifier: 10.4.2.4
Parent bin: Redox homeostasis > thiol-based redox regulation > peroxiredoxin activities
